NADH dehydrogenase in Intrasporangium calvum DSM 43043

Genome GCF_000184685.1 (Actinomycetota); 14 of 15 orthologous groups present.

- NuoB, NADH:ubiquinone oxidoreductase 20 kD subunit (chain B) or related Fe-S oxidoreductase (COG0377; EC 7.1.1.2): INTCA_RS03470 (WP_013491551.1, 184 aa), INTCA_RS03590 (WP_013491575.1, 221 aa)
- NuoD, NADH:ubiquinone oxidoreductase 49 kD subunit (chain D) (COG0649; EC 7.1.1.2): INTCA_RS03070 (WP_013491473.1, 396 aa), INTCA_RS03480 (WP_013491553.1, 475 aa)
- NuoK, NADH:ubiquinone oxidoreductase subunit 11 or 4L (chain K) (COG0713; EC 7.1.1.2): INTCA_RS03515 (WP_013491560.1, 99 aa), INTCA_RS03615 (WP_013491580.1, 140 aa)
- NuoA, NADH:ubiquinone oxidoreductase subunit 3 (chain A) (COG0838; EC 7.1.1.2): INTCA_RS03465 (WP_013491550.1, 119 aa), INTCA_RS03585 (WP_013491574.1, 119 aa)
- NuoJ, NADH:ubiquinone oxidoreductase subunit 6 (chain J) (COG0839; EC 7.1.1.2): INTCA_RS03510 (WP_013491559.1, 304 aa), INTCA_RS03610 (WP_013491579.1, 172 aa)
- NuoC, NADH:ubiquinone oxidoreductase 27 kD subunit (chain C) (COG0852; EC 7.1.1.2): INTCA_RS03475 (WP_013491552.1, 273 aa), INTCA_RS03595 (WP_013491576.1, 180 aa)
- NuoH, NADH:ubiquinone oxidoreductase subunit 1 (chain H) (COG1005; EC 7.1.1.2): INTCA_RS03500 (WP_013491557.1, 482 aa), INTCA_RS03600 (WP_013491577.1, 322 aa)
- NuoN, NADH:ubiquinone oxidoreductase subunit 2 (chain N) (COG1007; EC 7.1.1.2): INTCA_RS03530 (WP_041308357.1, 539 aa), INTCA_RS03630 (WP_013491583.1, 523 aa)
- NuoM, NADH:ubiquinone oxidoreductase subunit 4 (chain M) (COG1008; EC 7.1.1.2): INTCA_RS03525 (WP_041307227.1, 533 aa), INTCA_RS03625 (WP_013491582.1, 502 aa)
- NuoL, Membrane H+-translocase/NADH:ubiquinone oxidoreductase subunit 5 (chain L)/Multisubunit Na+/H+ antiporter, MnhA subunit (COG1009; EC 7.1.1.2): INTCA_RS03520 (WP_013491561.1, 657 aa), INTCA_RS03620 (WP_013491581.1, 627 aa)
- NuoG, NADH dehydrogenase/NADH:ubiquinone oxidoreductase 75 kD subunit (chain G) (COG1034; EC 7.1.1.2): INTCA_RS03495 (WP_013491556.1, 839 aa)
- NuoI, Formate hydrogenlyase subunit 6/NADH:ubiquinone oxidoreductase 23 kD subunit (chain I) (COG1143; EC 7.1.1.2): INTCA_RS03505 (WP_013491558.1, 250 aa), INTCA_RS20430 (WP_013491578.1, 329 aa)
- NuoF, NADH:ubiquinone oxidoreductase, NADH-binding 51 kD subunit (chain F) (COG1894; EC 7.1.1.2): INTCA_RS03490 (WP_013491555.1, 443 aa), INTCA_RS11155 (WP_013493024.1, 509 aa)
- NuoE, NADH:ubiquinone oxidoreductase 24 kD subunit (chain E) (COG1905; EC 7.1.1.2): INTCA_RS03485 (WP_013491554.1, 255 aa), INTCA_RS11150 (WP_013493023.1, 157 aa)
Not found in this genome: NDUFA12 (COG3761)
